A KEGG organism pathway
Organism: Streptomyces citrinus (Prokaryotes > Bacteria > Actinomycetota > Streptomyces)
Genes are placed on KEGG's reference pathway by orthology. The organism may not use every step.
Only part of this genome's gene assignments is listed here.

[Reactions]
Daidzin => Daidzein. Daidzin + H2O <=> Daidzein + beta-D-Glucose (R13051, EC 3.2.1.21). Catalysed by beta-glucosidase: V2W30_14660, V2W30_25645.
Genistin => Genistein. Genistin + H2O <=> Genistein + beta-D-Glucose (R13052, EC 3.2.1.21). Catalysed by beta-glucosidase: V2W30_14660, V2W30_25645.
Isoquercitrin => Quercetin. Isoquercitrin + H2O <=> Quercetin + beta-D-Glucose (R13065, EC 3.2.1.21). Catalysed by beta-glucosidase: V2W30_14660, V2W30_25645.
Naringenin 7-O-beta-D-glucoside => Naringenin. Naringenin 7-O-beta-D-glucoside + H2O <=> Naringenin + beta-D-Glucose (R13081, EC 3.2.1.21). Catalysed by beta-glucosidase: V2W30_14660, V2W30_25645.

Name of this pathway: Degradation of flavonoids - Streptomyces citrinus
KEGG pathway scit00946
Class: Metabolism > Biosynthesis of other secondary metabolites
